A KEGG organism pathway
Organism: Photorhabdus akhurstii (Prokaryotes > Bacteria > Enterobacteria > Photorhabdus)
Derived from the reference map by orthology, which does not show that the pathway is active here.

Reaction sequence 1
(1) L-Glutamate => gamma-L-Glutamyl-L-cysteine. ATP + L-Glutamate + L-Cysteine <=> ADP + Orthophosphate + gamma-L-Glutamyl-L-cysteine (R00894, EC 6.3.2.2). Catalysed by glutamate---cysteine ligase: B0X70_06360.
(2) gamma-L-Glutamyl-L-cysteine => Glutathione. ATP + gamma-L-Glutamyl-L-cysteine + Glycine <=> ADP + Orthophosphate + Glutathione (R00497, EC 6.3.2.3). Catalysed by glutathione synthase: B0X70_05970.

Further reactions
* 5-Oxoproline => L-Glutamate. ATP + 5-Oxoproline + 2 H2O <=> ADP + Orthophosphate + L-Glutamate (R00251, EC 3.5.2.9). Catalysed by 5-oxoprolinase (ATP-hydrolysing) subunit A: B0X70_02815.
* NADPH + Glutathione disulfide => NADP+ + Glutathione. 2 Glutathione + NADP+ <=> Glutathione disulfide + NADPH + H+ (R00115, EC 1.8.1.7). Catalysed by glutathione reductase (NADPH): B0X70_01795.
* Cys-Gly => Glycine + L-Cysteine. Cys-Gly + H2O <=> L-Cysteine + Glycine (R00899, EC 3.4.11.1, 3.4.11.2, 3.4.11.23, 3.4.13.-). Catalysed by leucyl aminopeptidase: B0X70_22585; aminopeptidase N: B0X70_08990; dipeptidase D: B0X70_06275; PepB aminopeptidase: B0X70_16885.
* RX + Glutathione => R-S-Glutathione. RX + Glutathione <=> Halide + R-S-Glutathione (R03522, EC 2.5.1.18). Catalysed by glutathione S-transferase: B0X70_08180, B0X70_13170.
* R-S-Cysteinylglycine => S-Substituted L-cysteine + Glycine. R-S-Cysteinylglycine + H2O <=> S-Substituted L-cysteine + Glycine (R04951, EC 3.4.11.1, 3.4.11.2, 3.4.11.23, 3.4.13.-). Catalysed by leucyl aminopeptidase: B0X70_22585; aminopeptidase N: B0X70_08990; dipeptidase D: B0X70_06275; PepB aminopeptidase: B0X70_16885.
* NADP+ => NADPH. Isocitrate + NADP+ <=> 2-Oxoglutarate + CO2 + NADPH + H+ (R00267, EC 1.1.1.42). Catalysed by isocitrate dehydrogenase: B0X70_14280.
* NADP+ => NADPH. 6-Phospho-D-gluconate + NADP+ <=> D-Ribulose 5-phosphate + CO2 + NADPH + H+ (R01528, EC 1.1.1.44). Catalysed by 6-phosphogluconate dehydrogenase: B0X70_08095.
* NADP+ => NADPH. beta-D-Glucose 6-phosphate + NADP+ <=> D-Glucono-1,5-lactone 6-phosphate + NADPH + H+ (R02736, EC 1.1.1.363, 1.1.1.49). Catalysed by glucose-6-phosphate 1-dehydrogenase: B0X70_11015.
* Putrescine => Spermidine. S-Adenosylmethioninamine + Putrescine <=> 5'-Methylthioadenosine + Spermidine (R01920, EC 2.5.1.16). Catalysed by spermidine synthase: B0X70_04640.
* Cadaverine => Aminopropylcadaverine. S-Adenosylmethioninamine + Cadaverine <=> 5'-Methylthioadenosine + Aminopropylcadaverine (R08359, EC 2.5.1.16). Catalysed by spermidine synthase: B0X70_04640.

Other genes on the map
* [EC:3.4.13.-]

Name of this pathway: Glutathione metabolism - Photorhabdus akhurstii
KEGG pathway pakh00480
Class: Metabolism > Metabolism of other amino acids

Modules complete in this genome
* Glutathione biosynthesis, glutamate => glutathione (M00118)
